Organism: Roseivivax jejudonensis. Proteins placed by automatic annotation (unreviewed entries).

Other members. Genes: lspA (ROJ8625_03079, A0A1X6ZSS1)

Pathway: lipoprotein biosynthesis (signal peptide cleavage) (protein modification) in Roseivivax jejudonensis.
